Organism: Halogeometricum pallidum JCM 14848. Proteins placed by automatic annotation (unreviewed entries).

Sub-pathway: L-lysine from L-alpha-aminoadipate (Thermus route)
Step 2 of 5: [amino-group carrier protein]-L-2-aminoadipate 6-kinase (EC 2.7.2.17); [amino-group carrier protein]-L-glutamate 6-kinase (EC 2.7.2.19). Genes: lysZ (C474_10381, M0D5T3)
  [amino-group carrier protein]-C-terminal-N-(1,4-dicarboxybutan-1-yl)-L-glutamine + ATP = [amino-group carrier protein]-C-terminal-N-(1-carboxy-5-phosphooxy-5-oxopentan-1-yl)-L-glutamine + ADP [RHEA:41944]
  [amino-group carrier protein]-C-terminal-gamma-(L-glutamyl)-L-glutamate + ATP = [amino-group carrier protein]-C-terminal-gamma-(5-phospho-L-glutamyl)-L-glutamate + ADP [RHEA:52632]
Step 3 of 5: [amino-group carrier protein]-6-phospho-L-2-aminoadipate reductase (EC 1.2.1.103); [amino-group carrier protein]-5-phospho-L-glutamate reductase (EC 1.2.1.106). Genes: argC (C474_10386, M0D841)
  [amino-group carrier protein]-C-terminal-N-(1-carboxy-5-oxopentan-1-yl)-L-glutamine + phosphate + NADP(+) = [amino-group carrier protein]-C-terminal-N-(1-carboxy-5-phosphooxy-5-oxopentan-1-yl)-L-glutamine + NADPH + H(+) [RHEA:41948]
  [amino-group carrier protein]-C-terminal-gamma-(L-glutamyl-5-semialdehyde)-L-glutamate + phosphate + NADP(+) = [amino-group carrier protein]-C-terminal-gamma-(5-phospho-L-glutamyl)-L-glutamate + NADPH + H(+) [RHEA:52668]
Step 4 of 5: [amino group carrier protein]-gamma-(L-lysyl)-L-glutamate aminotransferase (EC 2.6.1.118); [amino-group carrier protein]-gamma-(L-ornithyl)-L-glutamate aminotransferase (EC 2.6.1.124). Genes: lysJ (C474_10376, M0D5V6)
  [amino-group carrier protein]-C-terminal-gamma-(L-lysyl)-L-glutamate + 2-oxoglutarate = [amino-group carrier protein]-C-terminal-N-(1-carboxy-5-oxopentan-1-yl)-L-glutamine + L-glutamate [RHEA:41952]
  [amino-group carrier protein]-C-terminal-gamma-(L-ornithyl)-L-glutamate + 2-oxoglutarate = [amino-group carrier protein]-C-terminal-gamma-(L-glutamyl-5-semialdehyde)-L-glutamate + L-glutamate [RHEA:52672]
Step 5 of 5: [amino group carrier protein]-lysine hydrolase (EC 3.5.1.130); [amino group carrier protein]-ornithine hydrolase (EC 3.5.1.132). Genes: lysK (C474_10371, M0D9M3)
  [amino-group carrier protein]-C-terminal-gamma-(L-lysyl)-L-glutamate + H2O = [amino-group carrier protein]-C-terminal-L-glutamate + L-lysine [RHEA:48684]
  [amino-group carrier protein]-C-terminal-gamma-(L-ornithyl)-L-glutamate + H2O = [amino-group carrier protein]-C-terminal-L-glutamate + L-ornithine [RHEA:52676]

Pathway: L-lysine biosynthesis via AAA pathway (amino-acid biosynthesis) in Halogeometricum pallidum JCM 14848.
